Glycogen biosynthesis in Cronobacter turicensis z3032

Class: Glycan biosynthesis. Proteins placed by automatic annotation (unreviewed entries).

Member: glucose-1-phosphate adenylyltransferase (EC 2.7.7.27). Genes: glgC (Ctu_39390, C9Y2B4)
  alpha-D-glucose 1-phosphate + ATP + H(+) = ADP-alpha-D-glucose + diphosphate [RHEA:12120]
Member: starch synthase (EC 2.4.1.21). Genes: glgA (Ctu_39380, C9Y2B3)
  [(1->4)-alpha-D-glucosyl](n) + ADP-alpha-D-glucose = [(1->4)-alpha-D-glucosyl](n+1) + ADP + H(+) [RHEA:18189]
Other members. Genes: glgB (Ctu_39410, C9Y2B6)
